Organism: Blautia liquoris. Proteins placed by automatic annotation (unreviewed entries).

Sub-pathway: L-histidine from 5-phospho-alpha-D-ribose 1-diphosphate
Step 1 of 9: ATP phosphoribosyltransferase (EC 2.4.2.17). Genes: hisG (INP51_02575, A0A7M2RHS0)
  1-(5-phospho-beta-D-ribosyl)-ATP + diphosphate = 5-phospho-alpha-D-ribose 1-diphosphate + ATP [RHEA:18473]
Step 3 of 9: phosphoribosyl-AMP cyclohydrolase (EC 3.5.4.19); phosphoribosyl-ATP diphosphatase (EC 3.6.1.31). Genes: hisI (INP51_02610, A0A7M2RKL7)
  1-(5-phospho-beta-D-ribosyl)-5'-AMP + H2O = 1-(5-phospho-beta-D-ribosyl)-5-[(5-phospho-beta-D-ribosylamino)methylideneamino]imidazole-4-carboxamide [RHEA:20049]
  1-(5-phospho-beta-D-ribosyl)-ATP + H2O = 1-(5-phospho-beta-D-ribosyl)-5'-AMP + diphosphate + H(+) [RHEA:22828]
Step 4 of 9: 1-(5-phosphoribosyl)-5-[(5-phosphoribosylamino)methylideneamino]imidazole-4-carboxamide isomerase (EC 5.3.1.16). Genes: hisA (INP51_02600, A0A7M2RHZ7)
  1-(5-phospho-beta-D-ribosyl)-5-[(5-phospho-beta-D-ribosylamino)methylideneamino]imidazole-4-carboxamide = 5-[(5-phospho-1-deoxy-D-ribulos-1-ylimino)methylamino]-1-(5-phospho-beta-D-ribosyl)imidazole-4-carboxamide [RHEA:15469]
Step 5 of 9: imidazole glycerol-phosphate synthase (EC 4.3.2.10). Genes: hisF (INP51_02605, A0A7M2RKL5)
  5-[(5-phospho-1-deoxy-D-ribulos-1-ylimino)methylamino]-1-(5-phospho-beta-D-ribosyl)imidazole-4-carboxamide + L-glutamine = D-erythro-1-(imidazol-4-yl)glycerol 3-phosphate + 5-amino-1-(5-phospho-beta-D-ribosyl)imidazole-4-carboxamide + L-glutamate + H(+) [RHEA:24793]
Step 5 of 9: imidazole glycerol-phosphate synthase (EC 4.3.2.10); glutaminase (EC 3.5.1.2). Genes: hisH (INP51_02595, A0A7M2RIC7)
  5-[(5-phospho-1-deoxy-D-ribulos-1-ylimino)methylamino]-1-(5-phospho-beta-D-ribosyl)imidazole-4-carboxamide + L-glutamine = D-erythro-1-(imidazol-4-yl)glycerol 3-phosphate + 5-amino-1-(5-phospho-beta-D-ribosyl)imidazole-4-carboxamide + L-glutamate + H(+) [RHEA:24793]
  L-glutamine + H2O = L-glutamate + NH4(+) [RHEA:15889]
Step 6 of 9: imidazoleglycerol-phosphate dehydratase (EC 4.2.1.19). Genes: hisB (INP51_02590, A0A7M2RJY5)
  D-erythro-1-(imidazol-4-yl)glycerol 3-phosphate = 3-(imidazol-4-yl)-2-oxopropyl phosphate + H2O [RHEA:11040]
Step 7 of 9: histidinol-phosphate transaminase (EC 2.6.1.9). Genes: hisC (INP51_02585, A0A7M2RHR5)
  L-histidinol phosphate + 2-oxoglutarate = 3-(imidazol-4-yl)-2-oxopropyl phosphate + L-glutamate [RHEA:23744]
Step 8 of 9: histidinol-phosphatase (EC 3.1.3.15). Genes: INP51_03415 (A0A7M2RKC5)
  L-histidinol phosphate + H2O = L-histidinol + phosphate [RHEA:14465]
Step 9 of 9: histidinol dehydrogenase (EC 1.1.1.23). Genes: hisD (INP51_02580, A0A7M2RKX3)
  L-histidinol + 2 NAD(+) + H2O = L-histidine + 2 NADH + 3 H(+) [RHEA:20641]

Pathway: L-histidine biosynthesis (amino-acid biosynthesis) in Blautia liquoris.
